One subsystem of EMBL GEMs Cohnella kolymensis VKM B 2846, a genome-scale metabolic model of Cohnella kolymensis VKM B 2846: 4 reactions and 2 genes.
The model file names no subsystems; reactions are grouped by the subsystem or pathway that their identifiers have in BiGG, VMH, KEGG or MetaCyc, so a group may be only a fragment of its pathway.

1. FMN dependent monooxygenase  butanesulfonate
   O2 + Butanesulfonate + Flavin mononucleotide reduced => Butanal + FMN + H+ + H2O + Sulfite  (cytosol)

2. Sulfite reductase  NADPH2, EC 1.8.1.2
   4 H+ + 3 Nicotinamide adenine dinucleotide phosphate - reduced + Sulfite => 3 H2O + Hydrogen sulfide + 3 Nicotinamide adenine dinucleotide phosphate  (cytosol)
   Genes: WP_041062799.1 or WP_041063171.1

3. FMN dependent monooxygenase  hexanesulfonate
   O2 + Flavin mononucleotide reduced + Hexanesulfonate => FMN + H+ + H2O + Sulfite + Hexanal  (cytosol)

4. FMN dependent monooxygenase  taurine
   O2 + Taurine + Flavin mononucleotide reduced => FMN + H+ + H2O + Sulfite + Aminoacetaldehyde  (cytosol)

Subsystem: Phosphate and sulfur